AMP biosynthesis via salvage pathway in Peribacillus cavernae

Class: Purine metabolism. Proteins placed by automatic annotation (unreviewed entries).

Sub-pathway: AMP from ADP
Step 1 of 1: adenylate kinase (EC 2.7.4.3). Genes: adk (ELQ35_15975, A0A3S0TYR2)
  AMP + ATP = 2 ADP [RHEA:12973]

Sub-pathway: AMP from adenine
Step 1 of 1: adenine phosphoribosyltransferase (EC 2.4.2.7). Genes: apt (ELQ35_14760, A0A433HHY2)
  AMP + diphosphate = 5-phospho-alpha-D-ribose 1-diphosphate + adenine [RHEA:16609]
